Organism: Oryza alta
Source: MapMan bin assignment (PLAZA 5.0)

VTI-group component (4):
GWHGAZTO004639, GWHGAZTO055772, GWHGAZTO003411, GWHGAZTO057009

Membrin-group component (2):
GWHGAZTO075738, GWHGAZTO025796

GOS-group component (6):
GWHGAZTO016382, GWHGAZTO048689, GWHGAZTO051361, GWHGAZTO068127, GWHGAZTO095282, GWHGAZTO097794

NPSN-group component (8):
GWHGAZTO024234, GWHGAZTO045244, GWHGAZTO092743, GWHGAZTO074389, GWHGAZTO073362, GWHGAZTO045224, GWHGAZTO089258, GWHGAZTO024233

Sec20-group component (4):
GWHGAZTO085522 GWHGAZTO019902 GWHGAZTO071566 GWHGAZTO036625

MapMan bin: Vesicle trafficking > post-Golgi trafficking > target membrane fusion > membrane fusion complexes > Qb-type SNARE components
Identifier: 22.3.5.1.2
Parent bin: Vesicle trafficking > post-Golgi trafficking > target membrane fusion > membrane fusion complexes
Child terms with annotated genes: Vesicle trafficking > post-Golgi trafficking > target membrane fusion > membrane fusion complexes > Qb-type SNARE components > VTI-group component (4); Vesicle trafficking > post-Golgi trafficking > target membrane fusion > membrane fusion complexes > Qb-type SNARE components > membrin-group component (2); Vesicle trafficking > post-Golgi trafficking > target membrane fusion > membrane fusion complexes > Qb-type SNARE components > GOS-group component (6); Vesicle trafficking > post-Golgi trafficking > target membrane fusion > membrane fusion complexes > Qb-type SNARE components > NPSN-group component (8); Vesicle trafficking > post-Golgi trafficking > target membrane fusion > membrane fusion complexes > Qb-type SNARE components > Sec20-group component (4)
